Valine, leucine and isoleucine degradation - Ornithodoros turicata (relapsing fever tick)
KEGG pathway oti00280
Organism: Ornithodoros turicata (relapsing fever tick) (Eukaryotes > Animals > other Arthropods > Chelicerates)
Genes are placed on KEGG's reference pathway by orthology. The organism may not use every step.
Only part of this genome's gene assignments is listed here.
Class: Metabolism > Amino acid metabolism

[Reactions]
  4-Methyl-2-oxopentanoate + Thiamin diphosphate => 3-Methyl-1-hydroxybutyl-ThPP. 4-Methyl-2-oxopentanoate + Thiamin diphosphate <=> 3-Methyl-1-hydroxybutyl-ThPP + CO2 (R07601, EC 1.2.4.4). Catalysed by 2-oxoisovalerate dehydrogenase E1 component subunit beta: BckdhB (135387953).
  3-Methyl-1-hydroxybutyl-ThPP + Enzyme N6-(lipoyl)lysine <=> [Dihydrolipoyllysine-residue (2-methylpropanoyl)transferase] S-(3-methylbutanoyl)dihydrolipoyllysine + Thiamin diphosphate (R07602, EC 1.2.4.4). Catalysed by 2-oxoisovalerate dehydrogenase E1 component subunit beta: BckdhB.
  Enzyme N6-(dihydrolipoyl)lysine => Enzyme N6-(lipoyl)lysine. Enzyme N6-(dihydrolipoyl)lysine + NAD+ <=> Enzyme N6-(lipoyl)lysine + NADH + H+ (R07618, EC 1.8.1.4). Catalysed by dihydrolipoyl dehydrogenase: 135388288.
  3-Methylcrotonyl-CoA => 3-Methylglutaconyl-CoA. ATP + 3-Methylcrotonyl-CoA + HCO3- <=> ADP + Orthophosphate + 3-Methylglutaconyl-CoA (R04138, EC 6.4.1.4). Catalysed by 3-methylcrotonyl-CoA carboxylase beta subunit: Mccc2 (135385597).
  3-Methylglutaconyl-CoA <=> (S)-3-Hydroxy-3-methylglutaryl-CoA. (S)-3-Hydroxy-3-methylglutaryl-CoA <=> 3-Methylglutaconyl-CoA + H2O (R02085, EC 4.2.1.18). Catalysed by methylglutaconyl-CoA hydratase: 135396789.
  Propanoyl-CoA => (S)-Methylmalonyl-CoA. ATP + Propanoyl-CoA + HCO3- <=> ADP + Orthophosphate + (S)-Methylmalonyl-CoA (R01859, EC 6.4.1.3). Catalysed by propionyl-CoA carboxylase beta subunit: 135366731.
  (R)-Methylmalonyl-CoA <=> Succinyl-CoA (R00833, EC 5.4.99.2). Catalysed by methylmalonyl-CoA mutase: 135387816.
  3-Methyl-2-oxobutanoic acid + Thiamin diphosphate => 2-Methyl-1-hydroxypropyl-ThPP. 3-Methyl-2-oxobutanoic acid + Thiamin diphosphate <=> 2-Methyl-1-hydroxypropyl-ThPP + CO2 (R07599, EC 1.2.4.4). Catalysed by 2-oxoisovalerate dehydrogenase E1 component subunit beta: BckdhB.
  2-Methyl-1-hydroxypropyl-ThPP + Enzyme N6-(lipoyl)lysine <=> [Dihydrolipoyllysine-residue (2-methylpropanoyl)transferase] S-(2-methylpropanoyl)dihydrolipoyllysine + Thiamin diphosphate (R07600, EC 1.2.4.4). Catalysed by 2-oxoisovalerate dehydrogenase E1 component subunit beta: BckdhB.
  (S)-3-Methyl-2-oxopentanoic acid + Thiamin diphosphate => 2-Methyl-1-hydroxybutyl-ThPP. (S)-3-Methyl-2-oxopentanoic acid + Thiamin diphosphate <=> 2-Methyl-1-hydroxybutyl-ThPP + CO2 (R07603, EC 1.2.4.4). Catalysed by 2-oxoisovalerate dehydrogenase E1 component subunit beta: BckdhB.
  Enzyme N6-(lipoyl)lysine + 2-Methyl-1-hydroxybutyl-ThPP => [Dihydrolipoyllysine-residue (2-methylpropanoyl)transferase] S-(2-methylbutanoyl)dihydrolipoyllysine + Thiamin diphosphate. 2-Methyl-1-hydroxybutyl-ThPP + Enzyme N6-(lipoyl)lysine <=> [Dihydrolipoyllysine-residue (2-methylpropanoyl)transferase] S-(2-methylbutanoyl)dihydrolipoyllysine + Thiamin diphosphate (R07604, EC 1.2.4.4). Catalysed by 2-oxoisovalerate dehydrogenase E1 component subunit beta: BckdhB.
  (S)-2-Methylbutanoyl-CoA => 2-Methylbut-2-enoyl-CoA. (S)-2-Methylbutanoyl-CoA + Acceptor <=> 2-Methylbut-2-enoyl-CoA + Reduced acceptor (R03172, EC 1.3.8.1). Catalysed by butyryl-CoA dehydrogenase: Arc42 (135370960).
  (2S,3S)-3-Hydroxy-2-methylbutanoyl-CoA <=> 2-Methylacetoacetyl-CoA. (2S,3S)-3-Hydroxy-2-methylbutanoyl-CoA + NAD+ <=> 2-Methylacetoacetyl-CoA + NADH + H+ (R04203, EC 1.1.1.178, 1.1.1.35). Catalysed by 3-hydroxyacyl-CoA dehydrogenase: 135368557; 3-hydroxyacyl-CoA dehydrogenase / 3-hydroxy-2-methylbutyryl-CoA dehydrogenase: scu (135401093).
  2-Methylacetoacetyl-CoA => Propanoyl-CoA + Acetyl-CoA. Propanoyl-CoA + Acetyl-CoA <=> CoA + 2-Methylacetoacetyl-CoA (R00927, EC 2.3.1.16). Catalysed by acetyl-CoA acyltransferase 2: yip2 (135390913).
  Acetyl-CoA <=> Acetoacetyl-CoA. 2 Acetyl-CoA <=> CoA + Acetoacetyl-CoA (R00238, EC 2.3.1.16). Catalysed by acetyl-CoA acyltransferase 2: yip2.
  2-Methylpropanoyl-CoA => 2-Methylprop-2-enoyl-CoA. 2-Methylpropanoyl-CoA + Acceptor <=> 2-Methylprop-2-enoyl-CoA + Reduced acceptor (R02661, EC 1.3.8.1). Catalysed by butyryl-CoA dehydrogenase: Arc42.
  Acetoacetate <=> Acetoacetyl-CoA. Succinyl-CoA + Acetoacetate <=> Succinate + Acetoacetyl-CoA (R00410, EC 2.8.3.5). Catalysed by 3-oxoacid CoA-transferase: SCOT (135393865).
  2-Methyl-3-oxopropanoate => Propanoyl-CoA. 2-Methyl-3-oxopropanoate + CoA + NAD+ <=> Propanoyl-CoA + CO2 + NADH + H+ (R00922, EC 1.2.1.27). Catalysed by malonate-semialdehyde dehydrogenase (acetylating) / methylmalonate-semialdehyde dehydrogenase: 135397106.
